16bestgem Desmarestia herbacea MALE: flavonoid biosynthesis
Organism: Desmarestia herbacea
3 reactions and 5 genes.

- 4-coumarate + coenzyme A + ATP -> (E)-4-coumaroyl-CoA + AMP + diphosphate in the cytosol. 4-Coumarate:CoA ligase (AMP-forming), encoded by D_herbacea_M_contig1_151_1.
- 3 H+ + 3 malonyl-CoA + (E)-4-coumaroyl-CoA -> naringenin chalcone + 3 CO2 + 4 coenzyme A in the cytosol. rxn01178, encoded by (D_herbacea_M_contig1_42_1) or (D_herbacea_M_contig7_14169_1) or (D_herbacea_M_contig1_42_1 and D_herbacea_M_contig7_14169_1).
- naringenin chalcone -> (2S)-naringenin in the cytosol. Naringenin chalcone isomerase, encoded by (D_herbacea_M_contig68_13961_1) or (D_herbacea_M_contig106_671_1).

Genes: D_herbacea_M_contig1_151_1, D_herbacea_M_contig68_13961_1, D_herbacea_M_contig106_671_1, D_herbacea_M_contig1_42_1, D_herbacea_M_contig7_14169_1